Pathway: Polyketide sugar unit biosynthesis - Microvirga thermotolerans
KEGG pathway mico00523
Organism: Microvirga thermotolerans (Prokaryotes > Bacteria > Alphaproteobacteria > Microvirga)
Genes are placed on KEGG's reference pathway by orthology. The organism may not use every step.
Class: Metabolism > Metabolism of terpenoids and polyketides

dTDP-L-Rha biosynthesis, Glc-1P => dTDP-L-Rha (module M00793, complete in this genome):
(1) D-Glucose 1-phosphate => dTDP-glucose. dTTP + D-Glucose 1-phosphate <=> Diphosphate + dTDP-glucose (R02328, EC 2.7.7.24). Catalysed by glucose-1-phosphate thymidylyltransferase: rfbA (GDR74_17510), GDR74_16180.
(2) dTDP-glucose => dTDP-4-oxo-6-deoxy-D-glucose. dTDP-glucose <=> dTDP-4-oxo-6-deoxy-D-glucose + H2O (R06513, EC 4.2.1.46). Catalysed by dTDP-glucose 4,6-dehydratase: rfbB (GDR74_04305).
(3) dTDP-4-oxo-6-deoxy-D-glucose <=> dTDP-4-dehydro-beta-L-rhamnose (R06514, EC 5.1.3.13). Catalysed by dTDP-4-dehydrorhamnose 3,5-epimerase: rfbC (GDR74_17520).
(4) dTDP-4-dehydro-beta-L-rhamnose => dTDP-L-rhamnose. dTDP-L-rhamnose + NADP+ <=> dTDP-4-dehydro-beta-L-rhamnose + NADPH + H+ (R02777, EC 1.1.1.133). Catalysed by dTDP-4-dehydrorhamnose reductase: GDR74_17395, rfbD (GDR74_17515).

Further reactions:
  dTDP-6-deoxy-beta-L-talose <=> dTDP-L-rhamnose (R10279, EC 5.1.3.25). Catalysed by dTDP-L-rhamnose 4-epimerase: GDR74_16160.

Modules complete in this genome:
  dTDP-L-Rha biosynthesis, Glc-1P => dTDP-L-Rha (M00793)
